Tryptophan metabolism - Yersinia aleksiciae
KEGG pathway yak00380
Organism: Yersinia aleksiciae (Prokaryotes > Bacteria > Enterobacteria > Yersinia)
Projected from a reference pathway through KEGG orthologs, so not all of it need apply to this organism.
Class: Metabolism > Amino acid metabolism

## Reactions
3-Hydroxyanthranilate => Cinnavalininate. 2 3-Hydroxyanthranilate + 4 Oxygen <=> Cinnavalininate + 2 Superoxide + 2 Hydrogen peroxide + 2 H+ (R02670, EC 1.11.1.6). Catalysed by catalase: ACZ76_15665.
Indolepyruvate => Indole-3-acetaldehyde. Indolepyruvate <=> Indole-3-acetaldehyde + CO2 (R01974, EC 4.1.1.74). Catalysed by indolepyruvate decarboxylase: ACZ76_03060.
2-Oxoadipate => Glutaryl-CoA. 2-Oxoadipate + CoA + NAD+ <=> Glutaryl-CoA + CO2 + NADH + H+ (R01933, EC 1.2.1.-). Catalysed by dihydrolipoyl dehydrogenase: ACZ76_12605, ACZ76_09805; 2-oxoglutarate dehydrogenase E2 component (dihydrolipoamide succinyltransferase): ACZ76_15245.
Crotonoyl-CoA => (S)-3-Hydroxybutanoyl-CoA. (S)-3-Hydroxybutanoyl-CoA <=> Crotonoyl-CoA + H2O (R03026, EC 4.2.1.17). Catalysed by 3-hydroxyacyl-CoA dehydrogenase / enoyl-CoA hydratase / 3-hydroxybutyryl-CoA epimerase: fadJ (ACZ76_02780); 3-hydroxyacyl-CoA dehydrogenase / enoyl-CoA hydratase / 3-hydroxybutyryl-CoA epimerase / enoyl-CoA isomerase: fadB (ACZ76_10570).
(S)-3-Hydroxybutanoyl-CoA => Acetoacetyl-CoA. (S)-3-Hydroxybutanoyl-CoA + NAD+ <=> Acetoacetyl-CoA + NADH + H+ (R01975, EC 1.1.1.35). Catalysed by 3-hydroxyacyl-CoA dehydrogenase / enoyl-CoA hydratase / 3-hydroxybutyryl-CoA epimerase: fadJ; 3-hydroxyacyl-CoA dehydrogenase / enoyl-CoA hydratase / 3-hydroxybutyryl-CoA epimerase / enoyl-CoA isomerase: fadB.
